Photosynthesis > photophosphorylation > photosystem II > PS-II complex > component PsbW
Amborella trichopoda, MapMan bin assignment (PLAZA 5.0)

Identifier: 1.1.1.2.11
Parent bin: Photosynthesis > photophosphorylation > photosystem II > PS-II complex

Genes assigned to this bin (1):
- ATR0665G643
